A KEGG organism pathway
Organism: Petrotoga mobilis (Prokaryotes > Bacteria > Thermotogota > Petrotoga)
Derived from the reference map by orthology, which does not show that the pathway is active here.

## Reactions
- L-Glutamate => L-Glutamyl-tRNA(Glu). tRNA(Glu) + L-Glutamate + ATP <=> L-Glutamyl-tRNA(Glu) + Diphosphate + AMP (R05578, EC 6.1.1.17). Catalysed by glutamyl-tRNA synthetase: Pmob_0592.
- Cob(II)yrinate a,c diamide => Adenosyl cobyrinate a,c diamide. 2 ATP + 2 Cob(II)yrinate a,c diamide + [Reduced NADPH---hemoprotein reductase] <=> 2 Triphosphate + 2 Adenosyl cobyrinate a,c diamide + [Oxidized NADPH---hemoprotein reductase] (R12184, EC 2.5.1.17). Catalysed by cob(I)alamin adenosyltransferase: Pmob_0880; cob(I)alamin adenosyltransferase: Pmob_1886.
- Cob(I)yrinate a,c diamide => Adenosyl cobyrinate a,c diamide. Cob(I)yrinate a,c diamide + ATP <=> Adenosyl cobyrinate a,c diamide + Triphosphate (R05220, EC 2.5.1.17). Catalysed by cob(I)alamin adenosyltransferase: Pmob_0880; cob(I)alamin adenosyltransferase: Pmob_1886.
- Cob(I)alamin => Cobamide coenzyme. ATP + Cob(I)alamin <=> Triphosphate + Cobamide coenzyme (R01492, EC 2.5.1.17). Catalysed by cob(I)alamin adenosyltransferase: Pmob_0880; cob(I)alamin adenosyltransferase: Pmob_1886.
- Cobinamide => Adenosyl cobinamide. ATP + Cobinamide <=> Triphosphate + Adenosyl cobinamide (R07268, EC 2.5.1.17). Catalysed by cob(I)alamin adenosyltransferase: Pmob_0880; cob(I)alamin adenosyltransferase: Pmob_1886.

This pathway is Porphyrin metabolism - Petrotoga mobilis.
KEGG pathway pmo00860
Class: Metabolism > Metabolism of cofactors and vitamins
